Organism: Sequoiadendron giganteum
Source: MapMan bin assignment (PLAZA 5.0)

Genes assigned to this bin (4):
SEGI_01490, SEGI_20219, SEGI_25213, SEGI_39812

MapMan bin: Cell cycle organisation > mitosis and meiosis > metaphase to anaphase transition > Anaphase-Promoting Complex/Cyclosome (APC/C)-dependent ubiquitination > activator protein (CDC20)
Identifier: 13.3.3.1.4
Parent bin: Cell cycle organisation > mitosis and meiosis > metaphase to anaphase transition > Anaphase-Promoting Complex/Cyclosome (APC/C)-dependent ubiquitination
